Fatty acid beta-oxidation in Sphingobium wenxiniae LL03

Class: Lipid metabolism. Proteins placed by automatic annotation (unreviewed entries).

Member: 3-hydroxyacyl-CoA dehydrogenase (EC 1.1.1.35). Genes: L485_17635 (T0G495), L485_22840 (T0HC34), L485_16680 (T0HNQ5)
  a (3S)-3-hydroxyacyl-CoA + NAD(+) = a 3-oxoacyl-CoA + NADH + H(+) [RHEA:22432]
